Organism: Boechera stricta
Source: BstrictaCyc enzyme list, placed on PMN pathways by enzyme name (computationally predicted pathway/genome database)

Reaction steps:
1. L-glutamate + ATP => γ-L-glutamyl 5-phosphate + ADP (EC 2.7.2.11)
   enzyme: glutamate 5-kinase, encoded by Bostr.23794s0087, Bostr.20505s0190
2. γ-L-glutamyl 5-phosphate + NADPH + H+ => L-glutamate 5-semialdehyde + phosphate + NADP+ (EC 1.2.1.41)
   enzyme: glutamate-5-semialdehyde dehydrogenase, encoded by Bostr.23794s0087, Bostr.20505s0190
3. an electron-transfer quinone + L-proline [in] => an electron-transfer quinol + H+ [in] + (S)-1-pyrroline-5-carboxylate [in] (EC 1.5.5.2; location: inner membrane (sensu Gram-negative Bacteria))
   enzyme: proline dehydrogenase, encoded by Bostr.0556s0632, Bostr.11774s0002
4. H+ + H2O + (S)-1-pyrroline-5-carboxylate <=> L-glutamate 5-semialdehyde (spontaneous)
5. L-glutamate + L-glutamate 5-semialdehyde => L-ornithine + 2-oxoglutarate (EC 2.6.1.13)
   enzyme: ornithine aminotransferase, encoded by Bostr.8819s0154
   follows step 2
6. H2O + L-arginine => urea + L-ornithine (EC 3.5.3.1)
   enzyme: arginase, encoded by Bostr.9686s0015
7. L-ornithine => L-Nδ-acetylornithine (EC 2.3.1)
   no enzyme is linked to this step in the database
   follows step 5

Genes (6): Bostr.23794s0087, Bostr.20505s0190, Bostr.0556s0632, Bostr.11774s0002, Bostr.8819s0154, Bostr.9686s0015

The pathway described above is: L-Nδ-acetylornithine biosynthesis

Identifier: PWY-6922
Synonyms: L-N5-acetylornithine biosynthesis; Nδ-acetyl-L-ornithine biosynthesis; L-N-delta-acetylornithine biosynthesis; L-N-delta-acetylornithine biosynthesis; Nδ-acetyl-L-ornithine biosynthesis; L-N5-acetylornithine biosynthesis
Pathway class: L-Ornithine Biosynthesis
Evidence in the reference record: experimental
References: PMID 21917546

Summary (from the reference record of this pathway):
General Background Plants produce a number of non-standard amino acids that are not incorporated into proteins, including L-Nδ-acetylornithine [PMID 11354600, 12720365, 21917546]. Although some of these amino acids participate in primary metabolism, others may play a role in plant defense by directly causing harm to the attacking pathogen or herbivore or by making nitrogen less available to it (see refs in [PMID 21917546]). Elevated levels of L-Nδ-acetylornithine are produced in response to attack by several different insects, as well as the volatile phytohormone methyl jasmonate (MeJA) in Arabidopsis, and this compound can be detected in phloem exudates. L-Nδ-acetylornithine appears to act as a defense compound against phloem-feeding herbivores in Arabidopsis thaliana col where its effects may be both direct and indirect [PMID 21917546]. L-Nδ-acetylornithine has been detected in a number of different plants, including 25 ecotypes of Arabidopsis thaliana col. Within its larger taxonomic family, the Brassicaceae, this compound was also detected in Arabidopsis shokei, Arabidopsis suecica, Capsella rubella and Boechera stricta but it was not found in at least nine other related species that were tested including Brassica oleracea, Camelina sativa, and Thellungiella salsuginea [PMID 21917546]. However, L-Nδ-acetylornithine has been reported to exist in a number of other non-Brassicaceae plant species including Corydalis ochotensis, Asplenium nidus, Bistorta bistortoides and in the seeds of legumes such as Medicago truncatula, but its presence in other species, including several grasses, remains controversial [PMID 11809451, 21917546]. Outside of plants, L-Nδ-acetylornithine has been detected in mushrooms and in sea cucumber, but it is unclear how this non-standard amino acid is produced in these organisms. About This Pathway L-Nδ-acetylornithine can be produced from at least three different amino acids, namely, proline, arginine, and glutamate, based on radiotracer studies. It is likely that these are first transformed into the non-standard amino acid L-ornithine before they are acetylated by NATA1 [PMID 21917546]. Up-regulation of the flux through this pathway in Arabidopsis thaliana col appears to be regulated, at least in part, through changes in NATA1 transcript levels since stimuli such as MeJA and insect herbivory appear to cause increased levels of NATA1 expression followed by increased levels of L-Nδ-acetylornithine. There is evidence that L-Nδ-acetylornithine must also be broken down in Arabidopsis, but the catabolic pathway has not been uncovered to date [PMID 21917546].
